guanosine nucleotides degradation I

Organism: Ricinus communis
Source: CastorbeanCyc enzyme list, placed on PMN pathways by enzyme name (computationally predicted pathway/genome database)

Reactions in order:
1. GMP + H2O => guanosine + phosphate (EC 3.1.3.5; RXN-7609)
   no enzyme is linked to this step in the database
2. H+ + H2O + guanosine => ammonium + xanthosine (EC 3.5.4.15; GUANOSINE-DEAMINASE-RXN)
   no enzyme is linked to this step in the database
3. xanthosine + H2O => D-ribofuranose + xanthine (EC 3.2.2.1; RXN0-363)
   no enzyme is linked to this step in the database
4. xanthine + NAD+ + H2O <=> urate + NADH + H+ (EC 1.17.1.4; RXN0-901)
   enzyme: xanthine:NAD+ oxidoreductase, encoded by 59748.T000002, 30169.T000208, 27683.T000001

Genes (3): 59748.T000002, 30169.T000208, 27683.T000001

Identifier: PWY-6607
Pathway class: Guanosine Nucleotide Degradation
Part of: superpathway of guanosine nucleotides degradation (plants)
Evidence in the reference record: computational

Summary (from the reference record of this pathway):
General Background The distinction between nucleoside degradation and salvage is not always straight forward. A general rule is that degradation pathways start with the nucleotide forms and convert them to simpler forms, eventually leading to complete mineralization, while salvage pathways start with either the nucleoside or the free base form, and convert those to the nucleotide forms. Nucleotide recycling is achieved by a combination of both types - a nucleotide is partially degraded via a degradation pathway, but the products are shuttled into a salvage pathway rather then towrds complete mineralization. About This Pathway In most plants, purine nucleotides are completely degraded to CO2 and ammonia via the ureides S-allantoin and allantoate. This degradation proceeds via the intermediates xanthine and urate. The initial step of GMP degradation in this pathway is the conversion of GMP to guanosine, which is degraded to xanthine via xanthosine. A different route from guanosine to xanthine is described in pathway guanosine nucleotides degradation II. Studies in tea leaves and cultured Catharanthus roseus cells showed that guanosine deaminase activity was much higher than that of guanine deaminase, indicating that degradation of GMP via the pathway depicted here is likely to be the major route in this plant. However, the guanosine deaminase enzymatic activity has not been reported from other sources. Regardless of the exact steps leading to its formation, xanthine is converted to urate by xanthine dehydrogenase [PMID 14726515], and the latter is converted to S-allantoin as described in urate degradation to allantoin.
